Organism: Capsicum annuum
Source: MapMan bin assignment (PLAZA 5.0)

Genes assigned to this bin (1):
- CAN.G134.94

MapMan bin: Cytoskeleton organisation > actin and tubulin folding > Prefoldin co-chaperone complex > component PFD4
Identifier: 20.3.2.4
Parent bin: Cytoskeleton organisation > actin and tubulin folding > Prefoldin co-chaperone complex
